preQ0 biosynthesis in Candidatus Alloclostridium intestinigallinarum
Subsystem of Alloclostridium_intestinigallinarum_corn_gapFilled_adapted (ParkinsonLab/Chicken_microbiome), a genome-scale metabolic model of Candidatus Alloclostridium intestinigallinarum. It holds 5 reactions and 1 gene.

1. GTP 7,8-8,9-dihydrolase (rxn00299_c0), EC 3.5.4.16
   H2O + GTP -> 2 H+ + Formate + 7,8-Dihydroneopterin 3'-triphosphate  (cytosol)
   Genes: k141_336_791_1315
   KEGG R00424; MetaNetX MNXR100453

2. formamidopyrimidine nucleoside triphosphate amidohydrolase (rxn03419_c0), EC 3.5.4.16
   H2O + Formamidopyrimidine nucleoside triphosphate <-> H+ + Formate + 2,5-Diaminopyrimidine nucleoside triphosphate  (cytosol)
   Genes: k141_336_791_1315
   MetaNetX MNXR105382

3. 2,5-Diaminopyrimidine nucleoside triphosphate mutase (rxn03421_c0), EC 3.5.4.16
   2,5-Diaminopyrimidine nucleoside triphosphate <-> 2,5-Diamino-6-(5'-triphosphoryl-3',4'-trihydroxy-2'-oxopentyl)- amino-4-oxopyrimidine  (cytosol)
   Genes: k141_336_791_1315
   KEGG R05048; MetaNetX MNXR105383

4. 2-Amino-4-hydroxy-6-(erythro-1,2,3-trihydroxypropyl) dihydropteridine triphosphate hydrolase (rxn03174_c0), EC 3.5.4.16
   2,5-Diamino-6-(5'-triphosphoryl-3',4'-trihydroxy-2'-oxopentyl)- amino-4-oxopyrimidine -> H2O + 7,8-Dihydroneopterin 3'-triphosphate  (cytosol)
   Genes: k141_336_791_1315
   KEGG R04639; MetaNetX MNXR105370

5. GTP 8,9-hydrolase (rxn00302_c0), EC 3.5.4.16
   H2O + GTP -> H+ + Formamidopyrimidine nucleoside triphosphate  (cytosol)
   Genes: k141_336_791_1315
   MetaNetX MNXR105308